adenosylcobalamin biosynthesis from cobyrinate a,c-diamide II

Organism: Escherichia coli Nissle 1917
Source: ECOL316435-WGSCyc 22.0 (computationally predicted pathway/genome database)

Reaction steps:
1. 2 cob(II)yrinate a,c-diamide + FMNH2 => 2 cob(I)yrinate a,c-diamide + FMN + 3 H+ (EC 1.16.8.1; R343-RXN)
   no enzyme is linked to this step in the database
2. cob(I)yrinate a,c-diamide + ATP => adenosyl-cobyrinate a,c-diamide + PPPi (EC 2.5.1.17; R344-RXN)
   enzyme: ATP:Cob(I)alamin adenosyltransferase, encoded by GNBM-437
   enzyme: Cob(I)alamin adenosyltransferase, encoded by GNBM-2549
3. adenosyl-cobyrinate a,c-diamide + 4 L-glutamine + 4 ATP + 4 H2O => 4 H+ + 4 L-glutamate + adenosyl-cobyrate + 4 ADP + 4 phosphate (EC 6.3.5.10; R345-RXN)
   no enzyme is linked to this step in the database
4. adenosyl-cobyrate + (R)-1-amino-2-propanol O-2-phosphate + ATP => H+ + adenosyl-cobinamide phosphate + ADP + phosphate (EC 6.3.1.10; RXN-6261)
   no enzyme is linked to this step in the database
5. H+ + adenosyl-cobinamide phosphate + GTP => adenosylcobinamide-GDP + diphosphate (EC 2.7.7.62; COBINPGUANYLYLTRANS-RXN)
   enzyme: Adenosylcobinamide-phosphate guanylyltransferase, encoded by GNBM-4301
6. FMNH2 + oxygen + NADH + H+ => 5,6-dimethylbenzimidazole + D-erythrose 4-phosphate + an unknown compound + NAD+ (EC 1.14.99.40; RXN-8771)
   no enzyme is linked to this step in the database
7. β-nicotinate D-ribonucleotide + 5,6-dimethylbenzimidazole => H+ + nicotinate + α-ribazole-5'-phosphate (EC 2.4.2.21; DMBPPRIBOSYLTRANS-RXN)
   enzyme: Nicotinate-nucleotide--dimethylbenzimidazole phosphoribosyltransferase, encoded by GNBM-4299
8. α-ribazole-5'-phosphate + H2O => α-ribazole + phosphate (EC 3.1.3.73; RIBAZOLEPHOSPHAT-RXN)
   enzyme: Alpha-ribazole-5'-phosphate phosphatase, encoded by GNBM-1723
9. adenosylcobinamide-GDP + α-ribazole => H+ + coenzyme B12 + GMP (EC 2.7.8.26; COBALAMINSYN-RXN)
   enzyme: Cobalamin synthase, encoded by GNBM-4300
   follows step 5

Genes (6): GNBM-437, GNBM-2549, GNBM-4301, GNBM-4299, GNBM-1723, GNBM-4300

Identifier: PWY-5508
Pathway class: Adenosylcobalamin Biosynthesis from Cobyrinate Diamide
Evidence: computational
